Neisseria meningitidis M25459

Carbohydrate-active enzymes of this genome, by CAZy family (locus or protein name [GenBank protein]).
Taxonomy ID: 487
Lineage: cellular organisms; Bacteria; Pseudomonadati; Pseudomonadota; Betaproteobacteria; Neisseriales; Neisseriaceae; Neisseria
Glycoside Hydrolases (GH) in 9 proteins; GlycosylTransferases (GT) in 24 proteins; Carbohydrate Esterases (CE) in 1 proteins; Carbohydrate-Binding Modules (CBM) in 3 proteins

GH3
  A6L96_06060 [ANX77902.1]
GH23
  A6L96_02305 [ANX77264.1]
  A6L96_10785 [ANX78706.1]
GH23+CBM50+CBM50
  A6L96_09920 [ANX78558.1]
GH65
  A6L96_01610 [ANX77146.1]
GH102
  A6L96_03615 [ANX77476.1]
GH103
  A6L96_09840 [ANX78542.1]
GH108
  A6L96_08775 [ANX78363.1]
GHnc
  A6L96_04970 [ANX77712.1]
GT2
  A6L96_00835 [ANX77005.1]
  A6L96_09575 (fragment) [ANX78498.1]
  A6L96_02195 [ANX77244.1]
  A6L96_09570 (fragment) [ANX78497.1]
GT4
  A6L96_05685 (fragment) [ANX77837.1]
  A6L96_00840 [ANX77006.1]
  A6L96_04710 [ANX78846.1]
  A6L96_07695 (fragment) [ANX78896.1]
  A6L96_05700 [ANX77839.1]
GT4+GT97
  A6L96_03845 [ANX77513.1]
GT9
  A6L96_03450 [ANX77452.1]
  A6L96_11120 [ANX78760.1]
GT19
  A6L96_04570 [ANX77644.1]
GT25
  A6L96_02190 [ANX77243.1]
  A6L96_02180 [ANX77241.1]
GT28
  A6L96_01430 [ANX77114.1]
GT30
  A6L96_03545 [ANX77467.1]
GT51
  A6L96_05760 [ANX77851.1]
  A6L96_01775 [ANX77175.1]
GT52
  A6L96_08230 [ANX78272.1]
GT104
  A6L96_08315 [ANX78285.1]
GT107+GT107
  A6L96_03920 (fragment) [ANX78839.1]
GT119
  A6L96_01435 [ANX78803.1]
CE11
  A6L96_03565 [ANX77470.1]
CBM50
  A6L96_04085 [ANX77558.1]
CBM50+CBM50
  A6L96_10900 [ANX78724.1]